MapMan bin: Phytohormone action > signalling peptides > CRP (cysteine-rich-peptide) category > STIG1-peptide activity > STIG1/GRI-precursor polypeptide
Species: Brachypodium distachyon
Database: MapMan bin assignment (PLAZA 5.0)
Identifier: 11.10.2.2.1
Parent bin: Phytohormone action > signalling peptides > CRP (cysteine-rich-peptide) category > STIG1-peptide activity

Genes assigned to this bin (2):
- LOC100829782 (stigma-specific STIG1-like protein 1)
- LOC104583979 (protein GRIM REAPER)
